A KEGG organism pathway
Organism: Devosia ginsengisoli (Prokaryotes > Bacteria > Alphaproteobacteria > Devosia)
Projected from a reference pathway through KEGG orthologs, so not all of it need apply to this organism.

[Reaction sequence 1 (genes listed for only part of it)]
(1) Nitrate => Nitrite. Reaction R00791 or R00794 or R00796 or R00798. No gene is listed for this step.
(2) Nitrite => Ammonia. Ammonia + 3 NAD+ + 2 H2O <=> Nitrite + 3 NADH + 3 H+ (R00787, EC 1.7.1.4). Catalysed by nitrite reductase [NAD(P)H] small subunit: nirD (FPZ08_09725); nitrite reductase [NAD(P)H] large subunit: FPZ08_09720. Alternatively: Ammonia + 3 NADP+ + 2 H2O <=> Nitrite + 3 NADPH + 3 H+ (R00789, EC 1.7.1.4). Catalysed by nitrite reductase [NAD(P)H] small subunit: nirD; nitrite reductase [NAD(P)H] large subunit: FPZ08_09720.

[Further reactions]
- Nitrite => Nitric oxide. Nitric oxide + H2O + Ferricytochrome c <=> Nitrite + Ferrocytochrome c + H+ (R00783, EC 1.7.2.1). Catalysed by nitrite reductase (NO-forming): nirK (FPZ08_15425).
- Nitrite => Nitric oxide. Nitric oxide + H2O + Oxidized azurin <=> Nitrite + Reduced azurin + H+ (R00785, EC 1.7.2.1). Catalysed by nitrite reductase (NO-forming): nirK.
- Ammonia => L-Glutamine. ATP + L-Glutamate + Ammonia <=> ADP + Orthophosphate + L-Glutamine (R00253, EC 6.3.1.2). Catalysed by glutamine synthetase: glnA (FPZ08_06120), FPZ08_21195.
- L-Glutamate <=> Ammonia. L-Glutamate + NAD+ + H2O <=> 2-Oxoglutarate + Ammonia + NADH + H+ (R00243, EC 1.4.1.2). Catalysed by glutamate dehydrogenase: FPZ08_02490.
- L-Glutamate <=> Ammonia. L-Glutamate + NADP+ + H2O <=> 2-Oxoglutarate + Ammonia + NADPH + H+ (R00248, EC 1.4.1.13). Catalysed by glutamate synthase (NADPH) large chain: gltB (FPZ08_12675); glutamate synthase (NADPH) small chain: FPZ08_12680.
- L-Glutamine => L-Glutamate. 2 L-Glutamate + NADP+ <=> L-Glutamine + 2-Oxoglutarate + NADPH + H+ (R00114, EC 1.4.1.13). Catalysed by glutamate synthase (NADPH) large chain: gltB; glutamate synthase (NADPH) small chain: FPZ08_12680.
- CO2 => HCO3-. HCO3- + H+ <=> CO2 + H2O (R10092, EC 4.2.1.1). Catalysed by carbonic anhydrase: FPZ08_15715; carbonic anhydrase: FPZ08_18340.

This pathway is Nitrogen metabolism - Devosia ginsengisoli.
KEGG pathway dea00910
Class: Metabolism > Energy metabolism
